Plant polysaccharide degradation in Lactobacillus zeae DSM 20178 KCTC 3804
Subsystem of AGORA2 Lactobacillus zeae DSM 20178 KCTC 3804, a genome-scale metabolic model of Lactobacillus zeae DSM 20178 KCTC 3804, version 2.01. It holds 4 reactions and 47 genes.
Reactions are grouped by the subsystem they have in other AGORA2 strains.

1. a-galactosidase (melibiose) (GALS3), EC 3.2.1.22
   H2O + Melibiose → D-Galactose + D-glucose  (cytoplasm)
   Genes: FD51_RS15225 or FD51_RS14925 or FD51_RS09635 or FD51_RS15530 or FD51_RS15080 or FD51_RS15350 or FD51_RS15035 or FD51_RS14900 or FD51_RS15365 or FD51_RS14970 or FD51_RS15390 or FD51_RS15515 or FD51_RS14845 or FD51_RS14915 or FD51_RS15180 or FD51_RS14825 or FD51_RS04700 or FD51_RS15330 or FD51_RS15135 or FD51_RS15040 or FD51_RS14975 or FD51_RS14860 or FD51_RS13330 or FD51_RS15400 or FD51_RS15615 or FD51_RS14935 or FD51_RS15000 or FD51_RS15370 or FD51_RS14870 or FD51_RS15015 or FD51_RS15420 or FD51_RS15210 or FD51_RS15490 or FD51_RS15715 or FD51_RS15570 or FD51_RS15405 or FD51_RS15360 or FD51_RS14885 or FD51_RS15705 or FD51_RS15305 or FD51_RS15200 or FD51_RS14835 or FD51_RS15745 or FD51_RS15345 or FD51_RS15750

2. a-galactosidase (stachyose) (STYSGH), EC 3.2.1.22
   H2O + Stachyose ⇌ D-Galactose + Raffinose  (cytoplasm)
   Genes: FD51_RS04700 or FD51_RS15180 or FD51_RS14825 or FD51_RS14915 or FD51_RS15135 or FD51_RS15330 or FD51_RS14975 or FD51_RS15040 or FD51_RS15400 or FD51_RS13330 or FD51_RS14860 or FD51_RS15080 or FD51_RS09635 or FD51_RS15530 or FD51_RS15225 or FD51_RS14925 or FD51_RS14900 or FD51_RS15365 or FD51_RS15035 or FD51_RS15350 or FD51_RS15515 or FD51_RS15390 or FD51_RS14970 or FD51_RS14845 or FD51_RS15360 or FD51_RS15305 or FD51_RS15705 or FD51_RS14885 or FD51_RS15745 or FD51_RS14835 or FD51_RS15200 or FD51_RS15750 or FD51_RS15345 or FD51_RS14935 or FD51_RS15615 or FD51_RS15015 or FD51_RS14870 or FD51_RS15370 or FD51_RS15000 or FD51_RS15490 or FD51_RS15420 or FD51_RS15210 or FD51_RS15405 or FD51_RS15570 or FD51_RS15715

3. Raffinose galactohydrolase (RAFGH), EC 3.2.1.22
   H2O + Raffinose → D-Galactose + Sucrose  (cytoplasm)
   Genes: FD51_RS04700 or FD51_RS14915 or FD51_RS14825 or FD51_RS15180 or FD51_RS15135 or FD51_RS15330 or FD51_RS15040 or FD51_RS14975 or FD51_RS15400 or FD51_RS14860 or FD51_RS13330 or FD51_RS09635 or FD51_RS15530 or FD51_RS15080 or FD51_RS15225 or FD51_RS14925 or FD51_RS14900 or FD51_RS15365 or FD51_RS15350 or FD51_RS15035 or FD51_RS15515 or FD51_RS14970 or FD51_RS15390 or FD51_RS14845 or FD51_RS15360 or FD51_RS15705 or FD51_RS15305 or FD51_RS14885 or FD51_RS15745 or FD51_RS15200 or FD51_RS14835 or FD51_RS15345 or FD51_RS15750 or FD51_RS14935 or FD51_RS15615 or FD51_RS15015 or FD51_RS15000 or FD51_RS14870 or FD51_RS15370 or FD51_RS15490 or FD51_RS15420 or FD51_RS15210 or FD51_RS15405 or FD51_RS15570 or FD51_RS15715

4. sucrose hydrolyzing enzyme (SUCR), EC 3.2.1.26
   H2O + Sucrose → D-Fructose + D-glucose  (cytoplasm)
   Genes: FD51_RS11355 or FD51_RS13650

Genes: FD51_RS15225, FD51_RS14925, FD51_RS09635, FD51_RS15530, FD51_RS15080, FD51_RS15350, FD51_RS15035, FD51_RS14900, FD51_RS15365, FD51_RS14970, FD51_RS15390, FD51_RS15515, FD51_RS14845, FD51_RS14915, FD51_RS15180, FD51_RS14825, FD51_RS04700, FD51_RS15330, FD51_RS15135, FD51_RS15040, FD51_RS14975, FD51_RS14860, FD51_RS13330, FD51_RS15400, FD51_RS15615, FD51_RS14935, FD51_RS15000, FD51_RS15370, FD51_RS14870, FD51_RS15015, FD51_RS15420, FD51_RS15210, FD51_RS15490, FD51_RS15715, FD51_RS15570, FD51_RS15405, FD51_RS15360, FD51_RS14885, FD51_RS15705, FD51_RS15305, FD51_RS15200, FD51_RS14835, FD51_RS15745, FD51_RS15345, FD51_RS15750, FD51_RS11355, FD51_RS13650